One subsystem of EMBL GEMs Methylomonas koyamae R 45383, a genome-scale metabolic model of Methylomonas koyamae R 45383: 44 reactions and 29 genes.
The model file names no subsystems; reactions are grouped by the subsystem or pathway that their identifiers have in BiGG, VMH, KEGG or MetaCyc, so a group may be only a fragment of its pathway.

1. 2 Phosphoglycolate transport inout via proton symport
   H+ [extracellular space] + 2-Phosphoglycolate [extracellular space] <=> 2-Phosphoglycolate [cytosol] + H+ [cytosol]

2. 5 Methylthio D ribose transport inout via proton symport
   5-Methylthio-D-ribose [extracellular space] + H+ [extracellular space] <=> 5-Methylthio-D-ribose [cytosol] + H+ [cytosol]

3. L arabinitol transport via passive diffusion
   L Arabinitol [extracellular space] <=> L Arabinitol [cytosol]

4. L aspartate reversible transport via proton symport
   L-Aspartate [extracellular space] + H+ [extracellular space] <=> L-Aspartate [cytosol] + H+ [cytosol]
   Genes: WP_064026464.1

5. Butanesulfonate transport via ABC system
   ATP [cytosol] + H2O [cytosol] + Butanesulfonate [extracellular space] => ADP [cytosol] + H+ [cytosol] + Phosphate [cytosol] + Butanesulfonate [cytosol]

6. Cadminum transport out via antiport
   Cadmium [cytosol] + H+ [extracellular space] + Potassium [extracellular space] => H+ [cytosol] + Potassium [cytosol] + Cadmium [extracellular space]
   Genes: WP_064025002.1

7. Citrate transport in via Ni complex
   Citrate [extracellular space] + H+ [extracellular space] + Nickel [extracellular space] => Citrate [cytosol] + H+ [cytosol] + Nickel [cytosol]

8. Cobalt (Co+2) transport via diffusion (extracellular to cytoplasm)
   Co2+ [cytosol] <=> Co2+ [extracellular space]
   Genes: WP_064028715.1

9. Chromate transport out via proton antiport
   H+ [extracellular space] + Chromate [cytosol] => H+ [cytosol] + Chromate [extracellular space]
   Genes: WP_064027022.1

10. Copper export via ATPase, EC 3.6.3.4
   ATP [cytosol] + Cu2+ [cytosol] + H2O [cytosol] => ADP [cytosol] + H+ [cytosol] + Phosphate [cytosol] + Cu2+ [extracellular space]
   Genes: WP_064025517.1 or WP_064028565.1

11. Ethanesulfonate transport via ABC system
   ATP [cytosol] + H2O [cytosol] + Ethanesulfonate [extracellular space] => ADP [cytosol] + H+ [cytosol] + Phosphate [cytosol] + Ethanesulfonate [cytosol]

12. Iron (II) transport via ABC system
   ATP [cytosol] + H2O [cytosol] + Fe2+ [extracellular space] => ADP [cytosol] + Fe2+ [cytosol] + H+ [cytosol] + Phosphate [cytosol]
   Genes: WP_064031682.1 or (WP_064029659.1 and WP_064031734.1)

13. Iron (III) transport via ABC system, EC 3.6.3.30
   ATP [cytosol] + H2O [cytosol] + Fe3+ [extracellular space] => ADP [cytosol] + Fe3+ [cytosol] + H+ [cytosol] + Phosphate [cytosol]
   Genes: WP_064029659.1 and WP_064031734.1

14. D galactose transport in via proton symport
   D-Galactose [extracellular space] + H+ [extracellular space] => D-Galactose [cytosol] + H+ [cytosol]
   Genes: WP_064025680.1

15. Glucan transport via ATP transporter
   ATP [cytosol] + H2O [cytosol] + Beta-1,3/1,4-glucan (Barley, n=6, Glc beta1->3,4 Glc) [extracellular space] => ADP [cytosol] + H+ [cytosol] + Phosphate [cytosol] + Beta-1,3/1,4-glucan (Barley, n=6, Glc beta1->3,4 Glc) [cytosol]

16. Glucan transport via ATP transporter
   ATP [cytosol] + H2O [cytosol] + Beta-1,3/1,4-glucan (Barley, n=4, Glc beta1->3,4 Glc) [extracellular space] => ADP [cytosol] + H+ [cytosol] + Phosphate [cytosol] + Beta-1,3/1,4-glucan (Barley, n=4, Glc beta1->3,4 Glc) [cytosol]

17. L glutamate transport via proton symport  reversible
   L-Glutamate [extracellular space] + H+ [extracellular space] <=> L-Glutamate [cytosol] + H+ [cytosol]
   Genes: WP_064026464.1 or WP_064028541.1

18. Na+/glutamate symport
   L-Glutamate [extracellular space] + Sodium [extracellular space] => L-Glutamate [cytosol] + Sodium [cytosol]
   Genes: WP_064026464.1

19. Glycine betaine transport via proton symport, reversible
   Glycine betaine [extracellular space] + H+ [extracellular space] <=> Glycine betaine [cytosol] + H+ [cytosol]

20. H2CO3TP
   Carbonic acid [extracellular space] <=> Carbonic acid [cytosol]

21. Hexadecanoate transport via proton symport
   H+ [periplasm] + Hexadecanoate (n-C16:0) [periplasm] => H+ [cytosol] + Hexadecanoate (n-C16:0) [cytosol]
   Genes: WP_064027631.1

22. Isethionate transport via ABC system
   ATP [cytosol] + H2O [cytosol] + Isethionate [extracellular space] => ADP [cytosol] + H+ [cytosol] + Phosphate [cytosol] + Isethionate [cytosol]

23. Laminoribiose transport via ABC-transporter
   ATP [cytosol] + H2O [cytosol] + Laminaribiose [extracellular space] => ADP [cytosol] + H+ [cytosol] + Phosphate [cytosol] + Laminaribiose [cytosol]

24. Maltose transport via ABC system, EC 3.6.3.19
   ATP [cytosol] + H2O [cytosol] + Maltose [extracellular space] => ADP [cytosol] + H+ [cytosol] + Maltose [cytosol] + Phosphate [cytosol]

25. Malate transport via diffusion (periplasm to cytosol)
   H+ [periplasm] + L-Malate [periplasm] <=> H+ [cytosol] + L-Malate [cytosol]

26. MAN6P transport inout via proton symport
   H+ [extracellular space] + D-Mannose 6-phosphate [extracellular space] <=> H+ [cytosol] + D-Mannose 6-phosphate [cytosol]

27. Magnesium transport via ABC system, EC 3.6.3.2
   ATP [cytosol] + H2O [cytosol] + Magnesium [extracellular space] => ADP [cytosol] + H+ [cytosol] + Magnesium [cytosol] + Phosphate [cytosol]
   Genes: WP_082885685.1

28. Magnesium transport in/out via permease (no H+)
   Magnesium [extracellular space] => Magnesium [cytosol]
   Genes: WP_064028140.1 or WP_064028715.1

29. Methanesulfonate transport via ABC system
   ATP [cytosol] + H2O [cytosol] + Methanesulfonate [extracellular space] => ADP [cytosol] + H+ [cytosol] + Methanesulfonate [cytosol] + Phosphate [cytosol]

30. NADH: quinone oxidoreductas, NQR-type
   4 H+ [cytosol] + Sodium [cytosol] + NADH [cytosol] + Ubiquinone-8 [cytosol] => NAD+ [cytosol] + Ubiquinol-8 [cytosol] + 3 H+ [periplasm] + Sodium [periplasm]
   Genes: WP_064028066.1 and WP_064028069.1 and WP_064028071.1 and WP_064028073.1 and WP_064028075.1 and WP_064028077.1

31. Nitrate transport in via proton symport
   H+ [extracellular space] + Nitrate [extracellular space] => H+ [cytosol] + Nitrate [cytosol]

32. O-antigen unit (O5) translocase
   H+ [periplasm] + Undecaprenyl diphosphate galactose-rhamnose-mannose-abequose-acetyl [cytosol] => H+ [cytosol] + Undecaprenyl diphosphate galactose-rhamnose-mannose-abequose-acetyl [periplasm]

33. O-antigen unit (O5) translocase
   Undecaprenyl diphosphate galactose-rhamnose-mannose-abequose-acetyl [periplasm] => Undecaprenyl diphosphate galactose-rhamnose-mannose-abequose-acetyl [extracellular space]

34. Octadecanoate transport via proton symport
   H+ [periplasm] + Octadecanoate (n-C18:0) [periplasm] => H+ [cytosol] + Octadecanoate (n-C18:0) [cytosol]
   Genes: WP_064025922.1

35. Octadecenoate transport via proton symport
   H+ [periplasm] + Octadecenoate (n-C18:1) [periplasm] => H+ [cytosol] + Octadecenoate (n-C18:1) [cytosol]
   Genes: WP_064025922.1

36. Pdima translocase
   Phthiocerol dimycocerosate A (Mtb) [cytosol] => Phthiocerol dimycocerosate A (Mtb) [extracellular space]

37. Ferredoxin:NAD oxidoreductase ( 2 protons traslocation)
   3 H+ [cytosol] + NAD+ [cytosol] + Ferredoxin (reduced form 4:2) [cytosol] => NADH [cytosol] + 2 H+ [extracellular space] + Ferredoxin (oxidized form 4:2) [cytosol]
   Genes: WP_064024189.1 and WP_064024191.1 and WP_064024193.1 and WP_064024196.1 and WP_064024198.1 and WP_082885287.1

38. Sulfate transport in via proton symport
   H+ [extracellular space] + Sulfate [extracellular space] => H+ [cytosol] + Sulfate [cytosol]
   Genes: WP_064029539.1 or WP_064030600.1

39. Sulfur diffusion
   Sulfur [extracellular space] <=> Sulfur [cytosol]
   Genes: none (spontaneous)

40. Sulfoacetate transport via ABC system
   ATP [cytosol] + H2O [cytosol] + Sulfoacetate [extracellular space] => ADP [cytosol] + H+ [cytosol] + Phosphate [cytosol] + Sulfoacetate [cytosol]

41. Thymine transport inout via proton symport
   H+ [extracellular space] + Thymine [extracellular space] <=> H+ [cytosol] + Thymine [cytosol]

42. Trehalose  transport via ABC system
   ATP [cytosol] + H2O [cytosol] + Trehalose [extracellular space] => ADP [cytosol] + H+ [cytosol] + Phosphate [cytosol] + Trehalose [cytosol]

43. Tetradecanoate transport via proton symport
   H+ [periplasm] + Tetradecanoate (n-C14:0) [periplasm] => H+ [cytosol] + Tetradecanoate (n-C14:0) [cytosol]

44. Zinc transport out via antiport
   Zinc [cytosol] + H+ [extracellular space] + Potassium [extracellular space] => H+ [cytosol] + Potassium [cytosol] + Zinc [extracellular space]
   Genes: WP_064025002.1

Subsystem: Transport